L-methionine biosynthesis via de novo pathway in Rothia terrae

Class: Amino-acid biosynthesis. Proteins placed by automatic annotation (unreviewed entries).

Sub-pathway: L-homoserine from L-aspartate
Step 1 of 3: aspartate kinase (EC 2.7.2.4). Genes: IDM49_10180 (A0A7H2BD18)
  L-aspartate + ATP = 4-phospho-L-aspartate + ADP [RHEA:23776]
Step 2 of 3: aspartate-semialdehyde dehydrogenase (EC 1.2.1.11). Genes: asd (IDM49_02945, A0A7H2BF02)
  L-aspartate 4-semialdehyde + phosphate + NADP(+) = 4-phospho-L-aspartate + NADPH + H(+) [RHEA:24284]
Step 3 of 3: homoserine dehydrogenase (EC 1.1.1.3). Genes: IDM49_04580 (A0A7H2BFU6)
  L-homoserine + NAD(+) = L-aspartate 4-semialdehyde + NADH + H(+) [RHEA:15757]
  L-homoserine + NADP(+) = L-aspartate 4-semialdehyde + NADPH + H(+) [RHEA:15761]

Sub-pathway: O-acetyl-L-homoserine from L-homoserine
Step 1 of 1: homoserine O-acetyltransferase (EC 2.3.1.31). Genes: metXA (IDM49_08585, A0A7H2BC95)
  L-homoserine + acetyl-CoA = O-acetyl-L-homoserine + CoA [RHEA:13701]
